Pathway: beta-Alanine metabolism - Actimicrobium sp. CCC2.4
KEGG pathway actb00410
Organism: Actimicrobium sp. CCC2.4 (Prokaryotes > Bacteria > Betaproteobacteria > Actimicrobium)
Genes are placed on KEGG's reference pathway by orthology. The organism may not use every step.
Class: Metabolism > Metabolism of other amino acids

Reactions:
- Propanoyl-CoA <=> Propenoyl-CoA. Electron-transferring flavoprotein + Propanoyl-CoA <=> Reduced electron-transferring flavoprotein + Propenoyl-CoA (R04432, EC 1.3.8.1). Catalysed by butyryl-CoA dehydrogenase: RHM62_01090.
- Propenoyl-CoA <=> 3-Hydroxypropionyl-CoA. 3-Hydroxypropionyl-CoA <=> Propenoyl-CoA + H2O (R03045, EC 4.2.1.17). Catalysed by enoyl-CoA hydratase: RHM62_00030.
- 3-Oxopropanoate => Acetyl-CoA. 3-Oxopropanoate + CoA + NAD+ <=> Acetyl-CoA + CO2 + NADH + H+ (R00705, EC 1.2.1.18, 1.2.1.27). Catalysed by malonate-semialdehyde dehydrogenase (acetylating) / methylmalonate-semialdehyde dehydrogenase: RHM62_01690.
- 3-Oxopropanoate => Acetyl-CoA. 3-Oxopropanoate + CoA + NADP+ <=> Acetyl-CoA + CO2 + NADPH + H+ (R00706, EC 1.2.1.18). Catalysed by malonate-semialdehyde dehydrogenase (acetylating) / methylmalonate-semialdehyde dehydrogenase: RHM62_01690.
- 3-Oxopropanoate <=> beta-Alanine. L-Alanine + 3-Oxopropanoate <=> Pyruvate + beta-Alanine (R00907, EC 2.6.1.18). Catalysed by beta-alanine--pyruvate transaminase: RHM62_07085.
- beta-Alanine => Pantothenate. ATP + (R)-Pantoate + beta-Alanine <=> AMP + Diphosphate + Pantothenate (R02473, EC 6.3.2.1). Catalysed by pantoate--beta-alanine ligase: panC (RHM62_05925).
- 3-Ureidopropionate <=> beta-Alanine. 3-Ureidopropionate + H2O <=> beta-Alanine + CO2 + Ammonia (R00905, EC 3.5.1.6). Catalysed by beta-ureidopropionase / N-carbamoyl-L-amino-acid hydrolase: RHM62_16220, RHM62_18190.
